Organism: Micromonas commoda
Source: MapMan bin assignment (PLAZA 5.0)

Genes assigned to this bin (1):
- MCO16G427

MapMan bin: Vesicle trafficking > endocytic trafficking > ESCRT-mediated sorting > ESCRT-II complex > component VPS22
Identifier: 22.4.1.2.1
Parent bin: Vesicle trafficking > endocytic trafficking > ESCRT-mediated sorting > ESCRT-II complex
